One subsystem of KBase model GCF_001274535.1, a genome-scale metabolic model of Leptotrichia sp. oral taxon 212: 32 reactions and 19 genes.
The model file names no subsystems; reactions are grouped by the subsystem or pathway that their identifiers have in BiGG, VMH, KEGG or MetaCyc, so a group may be only a fragment of its pathway.

1. S-Adenosyl-L-methionine:precorrin-4 C20-methyltransferase, EC 2.1.1.130
   S-Adenosyl-L-methionine + Precorrin 2 <-> S-Adenosyl-homocysteine + H+ + Precorrin 3A  (cytosol)
   Genes: AMK43_RS00860

2. cobalt-precorrin-4 methyltransferase, EC 2.1.1.133
   S-Adenosyl-L-methionine + Cobalt-precorrin 4 <-> S-Adenosyl-homocysteine + H+ + Cobalt-precorrin 5  (cytosol)
   Genes: AMK43_RS00875

3. S-adenosyl-L-methionine:precorrin-4 C11 methyltransferase, EC 2.1.1.133
   S-Adenosyl-L-methionine + Precorrin 4 <-> S-Adenosyl-homocysteine + H+ + Precorrin 5  (cytosol)
   Genes: AMK43_RS00875

4. S-Adenosyl-L-methionine:precorrin-3B C17-methyltransferase, EC 2.1.1.131
   S-Adenosyl-L-methionine + Precorrin 3B <-> S-Adenosyl-homocysteine + 2 H+ + Precorrin 4  (cytosol)
   Genes: AMK43_RS00890

5. precorrin-3B C17-methyltransferase, EC 2.1.1.131
   S-Adenosyl-L-methionine + Cobalt-precorrin 3 <-> S-Adenosyl-homocysteine + Cobalt-precorrin 4  (cytosol)
   Genes: AMK43_RS00890

6. L-threonine-O-3-phosphate carboxy-lyase, EC 4.1.1.81
   H+ + L-Threonine phosphate -> CO2 + (R)-1-Aminopropan-2-yl phosphate  (cytosol)
   Genes: AMK43_RS00745

7. adenosylcobyric acid:(R)-1-aminopropan-2-yl phosphate ligase, EC 6.3.1.10
   ATP + (R)-1-Aminopropan-2-yl phosphate + Adenosylcobyric acid <-> ADP + Phosphate + H+ + Adenosyl cobinamide phosphate  (cytosol)
   Genes: AMK43_RS00735

8. Adenosyl cobinamide kinase, EC 2.7.1.156
   ATP + Adenosyl cobinamide <-> ADP + H+ + Adenosyl cobinamide phosphate  (cytosol)
   Genes: AMK43_RS00995

9. Adenosyl cobinamide phosphate guanyltransferase, EC 2.7.7.62
   GTP + Adenosyl cobinamide phosphate <-> PPi + H+ + Adenosylcobinamide-GDP  (cytosol)
   Genes: AMK43_RS00995

10. Adenosylcobalamin 5'-phosphate synthase, EC 2.7.8.26
   alpha-Ribazole + Adenosylcobinamide-GDP <-> H+ + GMP + Calomide  (cytosol)
   Genes: AMK43_RS00790

11. rxn04413, EC 2.7.1.156
   GTP + Adenosyl cobinamide <-> GDP + H+ + Adenosyl cobinamide phosphate  (cytosol)
   Genes: AMK43_RS00995

12. adenosylcobyric acid synthase (glutamine-hydrolysing), EC 6.3.5.10
   4 H2O + 4 ATP + 4 L-Glutamine + Adenosyl cobyrinate diamide <-> 4 ADP + 4 Phosphate + 4 L-Glutamate + 4 H+ + Adenosylcobyric acid  (cytosol)
   Genes: AMK43_RS00730

13. L-Glutamate:tRNA(Glu) ligase (AMP-forming), EC 6.1.1.17, 6.1.1.24
   ATP + L-Glutamate + tRNA-Glu -> PPi + AMP + H+ + L-Glutamyl-tRNA-Glu  (cytosol)
   Genes: AMK43_RS06140

14. L-glutamate-semialdehyde: NADP+ oxidoreductase(L-glutamyl-tRNA(Glu)-forming), EC 1.2.1.70
   NADPH + H+ + L-Glutamyl-tRNA-Glu -> NADP + L-Glutamate1-semialdehyde + tRNA-Glu  (cytosol)

15. (S)-4-Amino-5-oxopentanoate 4,5-aminomutase, EC 5.4.3.8
   L-Glutamate1-semialdehyde -> 5-Aminolevulinate  (cytosol)

16. 5-aminolevulinate hydro-lyase (adding 5-aminolevulinate and cyclizing; porphobilinogen-forming), EC 4.2.1.24
   2 5-Aminolevulinate -> 2 H2O + H+ + Porphobilinogen  (cytosol)
   Genes: AMK43_RS00800

17. porphobilinogen:(4-[2-carboxyethyl]-3-[carboxymethyl]pyrrol-2-yl)methyltransferase (hydrolysing), EC 2.5.1.61, 4.3.1.8
   H2O + 4 Porphobilinogen -> 4 NH3 + Hydroxymethylbilane  (cytosol)
   Genes: AMK43_RS00755

18. Hydroxymethylbilane hydro-lyase(cyclizing), EC 4.2.1.75
   Hydroxymethylbilane <-> H2O + UroporphyrinogenIII  (cytosol)
   Genes: AMK43_RS00760

19. Uroporphyrinogen-III carboxy-lyase, EC 4.1.1.37
   4 H+ + UroporphyrinogenIII -> 4 CO2 + CoproporphyrinogenIII  (cytosol)

20. Coproporphyrinogen:oxygen oxidoreductase(decarboxylating), EC 1.3.3.3
   O2 + 2 H+ + CoproporphyrinogenIII <-> 2 H2O + 2 CO2 + ProtoporphyrinogenIX  (cytosol)
   Genes: AMK43_RS01790

21. Protoporphyrinogen-IX:oxygen oxidoreductase, EC 1.3.3.4
   3 O2 + 2 ProtoporphyrinogenIX -> 6 H2O + 2 Protoporphyrin  (cytosol)

22. protoheme ferro-lyase (protoporphyrin-forming), EC 4.99.1.1
   Protoporphyrin + Fe2+ -> Heme + 2 H+  (cytosol)

23. adenosylcobyric acid:(R)-1-aminopropan-2-ol ligase (ADP-forming), EC 6.3.1.10
   ATP + 1-Aminopropan-2-ol + Adenosylcobyric acid <-> ADP + Phosphate + H+ + Adenosyl cobinamide  (cytosol)
   Genes: AMK43_RS00735

24. precorrin-8X methylmutase, EC 5.4.1.2, 5.4.99.60
   2 H+ + Cobalt-precorrin 8 <-> Cobyrinate  (cytosol)
   Genes: AMK43_RS00835

25. Nicotinate-nucleotide:dimethylbenzimidazole phospho-D-ribosyltransferase, EC 2.4.2.21
   Nicotinate ribonucleotide + Dimethylbenzimidazole <-> H+ + Niacin + alpha-Ribazole 5'-phosphate  (cytosol)
   Genes: AMK43_RS00770

26. alpha-ribazole 5-phosphate phosphatase, EC 3.1.3.73
   H2O + alpha-Ribazole 5'-phosphate -> Phosphate + alpha-Ribazole  (cytosol)
   Genes: AMK43_RS01980

27. S-Adenosyl-L-methionine:uroporphyrin-III C-methyltransferase, EC 4.99.1.4
   2 H+ + Siroheme <-> Sirohydrochlorin + Fe2+  (cytosol)
   Genes: AMK43_RS00805 and AMK43_RS00795

28. sirohydrochlorin cobalt-lyase, EC 4.99.1.3
   Co2+ + Sirohydrochlorin <-> 2 H+ + Cobalt-precorrin 2  (cytosol)
   Genes: AMK43_RS00805

29. Fe(II):oxygen oxidoreductase, EC 1.16.3.1
   O2 + 4 H+ + 4 Fe2+ <-> 2 H2O + 4 fe3  (cytosol)
   Genes: AMK43_RS01960

30. Precorrin 8X 11,12-methylmutase, EC 5.4.1.2, 5.4.99.61
   3 H+ + Precorrin 8 <-> Hydrogenobyrinate  (cytosol)
   Genes: AMK43_RS00835

31. S-Adenosyl-L-methionine:uroporphyrin-III C-methyltransferase, EC 1.3.1.76
   NAD + Precorrin 2 -> NADH + 2 H+ + Sirohydrochlorin  (cytosol)

32. ATP:cobinamide Cobeta-adenosyltransferase, EC 2.5.1.17
   ATP + H+ + Cobinamide -> Triphosphate + Adenosyl cobinamide  (cytosol)

Subsystem: Porphyrin and chlorophyll metabolism